Organism: Homo sapiens
Evidence: text mining, prediction, high-throughput screens or automatic expansion of pathway diagrams; not curated as such by hand

Text-mined or predicted regulation:
- Transcription factors without a cited paper, each regulates transcription of [this gene product]: CEBPA, EGR1, ETS1, FOXA1, HNF4A, MITF, TFAP2C [PAZAR, DoRothEA confidence D]; CTCF [ENCODE-distal, PAZAR, DoRothEA confidence D]; EP300, USF1 [ENCODE-distal]; FOXJ2, KLF6, PRDM1 [ReMap, DoRothEA confidence D]; NRF1 [ENCODE-proximal]

Target: MOK
Identifier: Q9UQ07
Protein name: MAPK/MAK/MRK overlapping kinase